D-mannose degradation

Organism: Miscanthus sinensis
Source: MsinensisCyc enzyme list, placed on PMN pathways by enzyme name (computationally predicted pathway/genome database)

Reaction steps:
1. an [HPr protein]-Nπ-phospho-L-histidine [in] + D-mannopyranose [out] => D-mannopyranose 6-phosphate [in] + an [HPr]-L-histidine [in] (EC 2.7.1.191; TRANS-RXN-165; location: inner membrane (sensu Gram-negative Bacteria))
   no enzyme is linked to this step in the database
2. D-mannopyranose 6-phosphate <=> β-D-fructofuranose 6-phosphate (EC 5.3.1.8; MANNPISOM-RXN)
   enzyme: mannose-6-phosphate isomerase, encoded by Misin05G110700, Misin10G152000, Misin06G068300, Misin09G166700, Misin09G166800

Genes (5): Misin05G110700, Misin10G152000, Misin06G068300, Misin09G166700, Misin09G166800

Identifier: MANNCAT-PWY
Pathway class: D-Mannose-Degradation
Linked pathways: β-D-fructofuranose 6-phosphate -> glycolysis II (from fructose 6-phosphate)
Evidence in the reference record: experimental

Summary (from the reference record of this pathway):
Note: The existence of this pathway has been computationally predicted in more than one plant species. The set of predicted target species can be identified by clicking on the computer icon in the upper right corner of the pathway page and reading the CURATOR11 references. Preliminary reviews by PMN curators, based on various criteria, indicate that the pathway might be relevant in the predicted target species. Nevertheless, experimental evidence to support the existence of this pathway in these species was not found through a literature scan. General Information: There is no convincing evidence for the occurence of free mannose in plants other than during the breakdown of reserve mannans of seeds and the storage mannans of certain vegetative organs. Release of free mannose from storage polymers requires the cooperative activity of α-glycosidases, β-mannanases and β-mannosidases (for review, see ). Nevertheless, D-mannose is a common constituent of carbohydrates and glycoproteins in the cell wall. Following a study of two hexokinases (HKs) in spinach (hexokinases I and II), which were shown to have very low apparent Km values for mannose and high mannokinase activity, it was postulated that those enzymes might contribute to an apparent lack of free mannose in green leaves. In general, mannose is transported into the cell and phosphorylated by HK with an efficiency comparable to glucose. However, the metabolism of α-D-mannose 6-phosphate by either hexose phosphate isomerase (as depicted in this pathway; EC 5.3.1.8) or hexose-6-phosphate dehydrogenase is inefficient (for review, see [PMID 7827498]).
